Organism: Escherichia coli Nissle 1917
Source: ECOL316435-WGSCyc 22.0 (computationally predicted pathway/genome database)

Steps:
1. L-aspartate + IMP + GTP => 2 H+ + adenylo-succinate + phosphate + GDP (EC 6.3.4.4)
   enzyme: Adenylosuccinate synthetase, encoded by GNBM-2750
2. adenylo-succinate => fumarate + AMP (EC 4.3.2.2)
   enzyme: Adenylosuccinate lyase, encoded by GNBM-3867
3. AMP + ATP => 2 ADP (EC 2.7.4.3)
   enzyme: Adenylate kinase, encoded by GNBM-1594
4. 4 H+ [out] + phosphate [in] + ADP [in] <=> 3 H+ [in] + H2O [in] + ATP [in] (EC 3.6.3.14)
   enzyme: ATP synthase delta chain, encoded by GNBM-2355, GNBM-2248
   enzyme: ATP synthase alpha chain, encoded by GNBM-2354
   enzyme: ATP synthase A chain, encoded by GNBM-2358
   enzyme: ATP synthase beta chain, encoded by GNBM-2352
   enzyme: ATP synthase B chain, encoded by GNBM-2356
   enzyme: ATP synthase C chain, encoded by GNBM-2357
   enzyme: ATP synthase epsilon chain, encoded by GNBM-2351
   enzyme: ATP synthase gamma chain, encoded by GNBM-2353
   enzyme: Flagellum-specific ATP synthase FliI, encoded by GNBM-1034
5. ADP + a reduced thioredoxin <=> dADP + an oxidized thioredoxin + H2O (EC 1.17.4.1)
   enzyme: Ribonucleotide reductase of class Ia (aerobic),alpha subunit, encoded by GNBM-233
   enzyme: Ribonucleotide reductase of class Ia (aerobic),beta subunit, encoded by GNBM-234
   enzyme: Ribonucleotide reductase of class Ib (aerobic),alpha subunit, encoded by GNBM-4216
   enzyme: Ribonucleotide reductase of class Ib (aerobic),beta subunit, encoded by GNBM-4217
6. dADP + ATP => dATP + ADP (EC 2.7.4.6)
   enzyme: Nucleoside diphosphate kinase, encoded by GNBM-492

Genes (18): GNBM-2750, GNBM-3867, GNBM-1594, GNBM-2355, GNBM-2354, GNBM-2358, GNBM-2352, GNBM-2356, GNBM-2357, GNBM-2248, GNBM-2351, GNBM-2353, GNBM-1034, GNBM-233, GNBM-234, GNBM-4216, GNBM-4217, GNBM-492

This is the pathway superpathway of adenosine nucleotides de novo biosynthesis I

Identifier: PWY-7229
Pathway class: Purine Nucleotides De Novo Biosynthesis
Sub-pathways: adenosine deoxyribonucleotides de novo biosynthesis; adenosine ribonucleotides de novo biosynthesis
Linked pathways: L-aspartate -> aspartate biosynthesis; IMP -> Inosine-5'-phosphate Biosynthesis
Evidence: computational
